Flavobacterium psychrophilum FPS-S6-R7

Carbohydrate-active enzymes of this genome, by CAZy family (locus or protein name [GenBank protein]).
Taxonomy ID: 96345
Lineage: cellular organisms; Bacteria; Pseudomonadati; FCB group; Bacteroidota/Chlorobiota group; Bacteroidota; Flavobacteriia; Flavobacteriales; Flavobacteriaceae; Flavobacterium
Glycoside Hydrolases (GH) in 9 proteins; GlycosylTransferases (GT) in 52 proteins; Carbohydrate Esterases (CE) in 4 proteins; Carbohydrate-Binding Modules (CBM) in 6 proteins

GH3
  MWM23_11190 [UPF10271.1]
GH5
  MWM23_10065 [UPF10069.1]
GH13
  MWM23_05505 [UPF11577.1]
GH23
  MWM23_07395 [UPF09568.1]
GH23+CBM50+CBM50+CBM50+CBM50
  MWM23_03930 [UPF11280.1]
GH25
  MWM23_01485 [UPF10813.1]
GH73
  MWM23_07945 [UPF09672.1]
GH73+CBM50
  MWM23_01320 [UPF10780.1]
GH171
  MWM23_02280 [UPF10961.1]
GT2
  MWM23_01595 [UPF10832.1]
  MWM23_09235 [UPF09918.1]
  MWM23_09275 [UPF09926.1]
  MWM23_10050 [UPF10066.1]
  MWM23_01745 [UPF10862.1]
  MWM23_05005 [UPF11483.1]
  MWM23_01600 [UPF10833.1]
  MWM23_12040 [UPF10435.1]
  MWM23_01550 [UPF10823.1]
  MWM23_02170 [UPF10944.1]
  MWM23_09255 [UPF09922.1]
  MWM23_02595 [UPF11023.1]
  MWM23_00975 [UPF10718.1]
  MWM23_01615 [UPF10836.1]
  MWM23_02175 [UPF10945.1]
  MWM23_04730 [UPF11430.1]
  MWM23_09285 [UPF09928.1]
  MWM23_03710 [UPF11237.1]
  MWM23_10650 [UPF10182.1]
  MWM23_01545 [UPF10822.1]
  MWM23_08155 [UPF09713.1]
  MWM23_08160 [UPF09714.1]
  MWM23_08300 [UPF09740.1]
GT4
  MWM23_01720 [UPF10857.1]
  MWM23_01605 [UPF10834.1]
  MWM23_01525 [UPF10818.1]
  MWM23_09290 [UPF09929.1]
  MWM23_01555 [UPF10824.1]
  MWM23_09250 [UPF09921.1]
  MWM23_01530 [UPF10819.1]
  MWM23_11170 (BshA) [UPF10267.1]
  MWM23_08145 [UPF09711.1]
  MWM23_07480 [UPF09584.1]
GT5
  MWM23_04470 (fragment) [UPF11384.1]
GT9
  MWM23_03675 [UPF11742.1]
GT19
  MWM23_02970 (LpxB) [UPF11095.1]
GT28
  MWM23_07180 (MurG) [UPF09527.1]
GT30
  MWM23_06000 [UPF11674.1]
GT51
  MWM23_04425 [UPF11375.1]
  MWM23_02480 (PbpC) [UPF11000.1]
  MWM23_03055 (MtgA) [UPF11112.1]
  MWM23_03960 [UPF11286.1]
GT119
  MWM23_03425 (RodA) [UPF11183.1]
  MWM23_07175 [UPF09526.1]
GTnc
  MWM23_11265 [UPF10286.1]
  MWM23_10070 [UPF10070.1]
  MWM23_01620 [UPF10837.1]
  MWM23_00390 [UPF10607.1]
  MWM23_05805 [UPF11637.1]
  MWM23_01585 [UPF10830.1]
  MWM23_08140 [UPF09710.1]
  MWM23_08460 [UPF09771.1]
CE4
  MWM23_05445 [UPF11569.1]
  MWM23_02625 [UPF11029.1]
CE11
  MWM23_10260 [UPF10106.1]
CE14
  MWM23_11700 (Bshb1) [UPF10372.1]
CBM50
  MWM23_02075 (LysM) [UPF10926.1]
CBM50+CBM50+CBM50
  MWM23_01385 [UPF10793.1]
  MWM23_07990 [UPF09681.1]
CBM50+CBM50+CBM50+CBM50
  MWM23_07985 [UPF09680.1]